Organism: Prevotella timonensis CRIS 5C-B1
Category: Metabolite Pathway / Metabolic
Propagated by homology from SMP0001901

## Summary
Pseudouridine is phosphorylated by interacting with atp and a psuK resulting in the release of an ADP, a hydrogen ion and a pseudouridine 5'-phosphate. The latter compound then reacts with water through a pseudouridine 5'-phosphate glycosidase resulting in the release of a uracil and D-ribofuranose 5-phosphate

## Compounds and other labels in the diagram
Adenosine diphosphate; Adenosine triphosphate; D-ribofuranose 5-phosphate 	; Hydrogen Ion; Phosphate; Pseudouridine; Pseudouridine 5'-phosphate; Uracil; Uridine 5'-monophosphate; Water

Pathway: Purine Degradation (SMP0645296, PW685641)